Organism: Rattus norvegicus

Inferred computationally, by protein orthology, from the curated human pathway; names of forms and residue numbers follow that pathway's proteins.

Steps (the source gives no order):

Step 1: Relocalization of nuclearly localized Cyclin D1 to the cytoplasm
phospho-Ccnd1 [nucleoplasm] -> phospho-Ccnd1 [cytosol]
Where:
  phospho-Ccnd1: with O-phospho-L-threonine at 286
Evidence (PubMed): 9372967

Step 2: Relocalization of nuclearly localized phospho-(T286):cyclin D1:Cdk4 to cytoplasm
phospho(T286)-Cyclin D1:Cdk4 [nucleoplasm] -> phospho(T286)-Cyclin D1:Cdk4 [cytosol]
Where:
  phospho(T286)-Cyclin D1:Cdk4 = complex of phospho-Ccnd1, CDK4
Evidence (PubMed): 9372967

Step 3: Proteasome mediated degradation of Cyclin D1
multi-ubiquitinated phospho-(T286) Cyclin D1 -> 3 ubiquitin
Takes place in: cytosol
Enzyme or catalyst: 26S proteasome, endopeptidase activity
Where:
  multi-ubiquitinated phospho-(T286) Cyclin D1 = complex of 3 ubiquitin, phospho-Ccnd1
  ubiquitin = any of Uba52(1-76), Ubc(1-76), UBB(1-76), Rps27a(1-76)
  26S proteasome = complex of 20S core particle, 19S regulatory particle
  20S core particle = complex of 2 20S CP outer ring, 2 20S CP inner ring
  20S CP outer ring = complex of PSMA2, PSMA4, PSMA3, PSMA5, PSMA7, PSMA6, PSMA1
  20S CP inner ring = complex of PSMB2, PSMB4, PSMB1, Homologues of PSMB6, PSMB3, PSMB5, PSMB7
  Homologues of PSMB6 = any of Psmb6l1(35-239), PSMB6
  19S regulatory particle = complex of 19S RP base, 19S RP lid
  19S RP base = complex of PSMC2:PSMC1:PSMD2, ADRM1, PSMC4:PSMC5, PSMC3:PSMC6, PSMD1
  PSMC2:PSMC1:PSMD2 = complex of PSMC2:PSMC1, PSMD2
  PSMC2:PSMC1 = complex of PSMC1, PSMC2
  PSMC4:PSMC5 = complex of PSMC5, PSMC4
  PSMC3:PSMC6 = complex of PSMC3, Ghost homologue of PSMC6
  19S RP lid = complex of PSMD8, 19S RP lid particle 2
  19S RP lid particle 2 = complex of 19S RP Lid Module 1, 19S RP lid particle 3
  19S RP Lid Module 1 = complex of PSMD11, PSMD7:PSMD12:PSMD13:PSMD14
  PSMD7:PSMD12:PSMD13:PSMD14 = complex of PSMD12, PSMD13, Q4V8E2, PSMD7
  19S RP lid particle 3 = complex of A0A8I5ZNE7, Ghost homologue of SEM1, PSMD6
Evidence (PubMed): 15735756

Members (37): A0A8I5ZNE7, Adrm1, Ccnd1, Cdk4, Psma1, Psma2, Psma3, Psma4, Psma5, Psma6, Psma7, Psmb1, Psmb2, Psmb3, Psmb4, Psmb5, Psmb6, Psmb6l1, Psmb7, Psmc1, Psmc2, Psmc3, Psmc4, Psmc5, Psmd1, Psmd11, Psmd12, Psmd13, Psmd2, Psmd6, Psmd7, Psmd8, Q4V8E2, Rps27a, Uba52, Ubb, Ubc

Pathway: Ubiquitin-dependent degradation of Cyclin D
Reactome R-RNO-75815; GO: proteasome-mediated ubiquitin-dependent protein catabolic process (GO:0043161)

Parent pathway: S Phase

Evidence (PubMed): 9136925